Pathway: Fatty acid biosynthesis - Pseudarthrobacter phenanthrenivorans
KEGG pathway apn00061
Organism: Pseudarthrobacter phenanthrenivorans (Prokaryotes > Bacteria > Actinomycetota > Pseudarthrobacter)
Derived from the reference map by orthology, which does not show that the pathway is active here.
Class: Metabolism > Lipid metabolism

Fatty acid biosynthesis, initiation (module M00082, partly present):
(1) Acetyl-CoA <=> Malonyl-CoA. ATP + Acetyl-CoA + HCO3- <=> ADP + Orthophosphate + Malonyl-CoA (R00742, EC 6.4.1.2). Catalysed by acetyl-CoA/propionyl-CoA/long-chain acyl-CoA carboxylase, biotin carboxylase, biotin carboxyl carrier protein: Asphe3_06680, Asphe3_12820.
(2) Malonyl-CoA => Malonyl-[acyl-carrier protein]. Malonyl-CoA + Acyl-carrier protein <=> CoA + Malonyl-[acyl-carrier protein] (R01626, EC 2.3.1.39). Catalysed by [acyl-carrier-protein] S-malonyltransferase: Asphe3_23340.
(3) From the substrate of step 1: Acetyl-CoA => Acetyl-[acyl-carrier protein]. Reaction R01624. No gene is listed for this step.
(4) Acetyl-[acyl-carrier protein] + Malonyl-[acyl-carrier protein] => Acetoacetyl-[acp]. Acetyl-[acyl-carrier protein] + Malonyl-[acyl-carrier protein] <=> Acetoacetyl-[acp] + CO2 + Acyl-carrier protein (R04355, EC 2.3.1.179). Catalysed by 3-oxoacyl-[acyl-carrier-protein] synthase II: Asphe3_23370, Asphe3_40420.
- Alternative to steps 3-4: Acetyl-CoA + Malonyl-[acyl-carrier protein] => Acetoacetyl-[acp]. Acetyl-CoA + Malonyl-[acyl-carrier protein] <=> Acetoacetyl-[acp] + CoA + CO2 (R10707, EC 2.3.1.180). Catalysed by 3-oxoacyl-[acyl-carrier-protein] synthase III: Asphe3_23350.

Further reactions:
- Acetoacetyl-[acp] <=> (3R)-3-Hydroxybutanoyl-[acyl-carrier protein]. (3R)-3-Hydroxybutanoyl-[acyl-carrier protein] + NADP+ <=> Acetoacetyl-[acp] + NADPH + H+ (R04533, EC 1.1.1.100). Catalysed by 3-oxoacyl-[acyl-carrier protein] reductase: Asphe3_18460, Asphe3_18670, Asphe3_28890.
- Butyryl-[acp] + Malonyl-[acyl-carrier protein] => 3-Oxohexanoyl-[acp]. Butyryl-[acp] + Malonyl-[acyl-carrier protein] <=> 3-Oxohexanoyl-[acp] + CO2 + Acyl-carrier protein (R04952, EC 2.3.1.179). Catalysed by 3-oxoacyl-[acyl-carrier-protein] synthase II: Asphe3_23370, Asphe3_40420.
- 3-Oxohexanoyl-[acp] <=> (3R)-3-Hydroxyhexanoyl-[acyl-carrier protein]. (3R)-3-Hydroxyhexanoyl-[acyl-carrier protein] + NADP+ <=> 3-Oxohexanoyl-[acp] + NADPH + H+ (R04953, EC 1.1.1.100). Catalysed by 3-oxoacyl-[acyl-carrier protein] reductase: Asphe3_18460, Asphe3_18670, Asphe3_28890.
- Hexanoyl-[acp] + Malonyl-[acyl-carrier protein] => 3-Oxooctanoyl-[acp]. Hexanoyl-[acp] + Malonyl-[acyl-carrier protein] <=> 3-Oxooctanoyl-[acp] + CO2 + Acyl-carrier protein (R04957, EC 2.3.1.179). Catalysed by 3-oxoacyl-[acyl-carrier-protein] synthase II: Asphe3_23370, Asphe3_40420.
- 3-Oxooctanoyl-[acp] <=> (3R)-3-Hydroxyoctanoyl-[acyl-carrier protein]. (3R)-3-Hydroxyoctanoyl-[acyl-carrier protein] + NADP+ <=> 3-Oxooctanoyl-[acp] + NADPH + H+ (R04536, EC 1.1.1.100). Catalysed by 3-oxoacyl-[acyl-carrier protein] reductase: Asphe3_18460, Asphe3_18670, Asphe3_28890.
- Octanoyl-[acp] + Malonyl-[acyl-carrier protein] => 3-Oxodecanoyl-[acp]. Octanoyl-[acp] + Malonyl-[acyl-carrier protein] <=> 3-Oxodecanoyl-[acp] + CO2 + Acyl-carrier protein (R04960, EC 2.3.1.179). Catalysed by 3-oxoacyl-[acyl-carrier-protein] synthase II: Asphe3_23370, Asphe3_40420.
- 3-Oxodecanoyl-[acp] <=> (3R)-3-Hydroxydecanoyl-[acyl-carrier protein]. (3R)-3-Hydroxydecanoyl-[acyl-carrier protein] + NADP+ <=> 3-Oxodecanoyl-[acp] + NADPH (R04534, EC 1.1.1.100). Catalysed by 3-oxoacyl-[acyl-carrier protein] reductase: Asphe3_18460, Asphe3_18670, Asphe3_28890.
- Decanoyl-[acp] + Malonyl-[acyl-carrier protein] => 3-Oxododecanoyl-[acp]. Decanoyl-[acp] + Malonyl-[acyl-carrier protein] <=> 3-Oxododecanoyl-[acp] + CO2 + Acyl-carrier protein (R04963, EC 2.3.1.179). Catalysed by 3-oxoacyl-[acyl-carrier-protein] synthase II: Asphe3_23370, Asphe3_40420.
- 3-Oxododecanoyl-[acp] <=> (3R)-3-Hydroxydodecanoyl-[acyl-carrier protein]. (3R)-3-Hydroxydodecanoyl-[acyl-carrier protein] + NADP+ <=> 3-Oxododecanoyl-[acp] + NADPH + H+ (R04964, EC 1.1.1.100). Catalysed by 3-oxoacyl-[acyl-carrier protein] reductase: Asphe3_18460, Asphe3_18670, Asphe3_28890.
- Dodecanoyl-[acyl-carrier protein] + Malonyl-[acyl-carrier protein] => 3-Oxotetradecanoyl-[acp]. Dodecanoyl-[acyl-carrier protein] + Malonyl-[acyl-carrier protein] <=> 3-Oxotetradecanoyl-[acp] + CO2 + Acyl-carrier protein (R04726, EC 2.3.1.179). Catalysed by 3-oxoacyl-[acyl-carrier-protein] synthase II: Asphe3_23370, Asphe3_40420.
- 3-Oxotetradecanoyl-[acp] <=> (3R)-3-Hydroxytetradecanoyl-[acyl-carrier protein]. (3R)-3-Hydroxytetradecanoyl-[acyl-carrier protein] + NADP+ <=> 3-Oxotetradecanoyl-[acp] + NADPH + H+ (R04566, EC 1.1.1.100). Catalysed by 3-oxoacyl-[acyl-carrier protein] reductase: Asphe3_18460, Asphe3_18670, Asphe3_28890.
- Tetradecanoyl-[acp] + Malonyl-[acyl-carrier protein] => 3-Oxohexadecanoyl-[acp]. Tetradecanoyl-[acp] + Malonyl-[acyl-carrier protein] <=> 3-Oxohexadecanoyl-[acp] + CO2 + Acyl-carrier protein (R04968, EC 2.3.1.179). Catalysed by 3-oxoacyl-[acyl-carrier-protein] synthase II: Asphe3_23370, Asphe3_40420.
- 3-Oxohexadecanoyl-[acp] <=> (3R)-3-Hydroxypalmitoyl-[acyl-carrier protein]. (3R)-3-Hydroxypalmitoyl-[acyl-carrier protein] + NADP+ <=> 3-Oxohexadecanoyl-[acp] + NADPH + H+ (R04543, EC 1.1.1.100). Catalysed by 3-oxoacyl-[acyl-carrier protein] reductase: Asphe3_18460, Asphe3_18670, Asphe3_28890.
- Hexadecanoic acid => Palmitoyl-CoA. ATP + Hexadecanoic acid + CoA <=> AMP + Palmitoyl-CoA + Diphosphate (R01280, EC 6.2.1.3). Catalysed by long-chain-fatty-acid---CoA ligase: Asphe3_12310, Asphe3_15290.
- Acyl-[acyl-carrier protein] + Malonyl-[acyl-carrier protein] => 3-Oxoacyl-[acyl-carrier protein]. Acyl-[acyl-carrier protein] + Malonyl-[acyl-carrier protein] <=> 3-Oxoacyl-[acyl-carrier protein] + CO2 + Acyl-carrier protein (R02768, EC 2.3.1.179). Catalysed by 3-oxoacyl-[acyl-carrier-protein] synthase II: Asphe3_23370, Asphe3_40420.
- 3-Oxoacyl-[acyl-carrier protein] <=> (3R)-3-Hydroxyacyl-[acyl-carrier protein]. (3R)-3-Hydroxyacyl-[acyl-carrier protein] + NADP+ <=> 3-Oxoacyl-[acyl-carrier protein] + NADPH + H+ (R02767, EC 1.1.1.100). Catalysed by 3-oxoacyl-[acyl-carrier protein] reductase: Asphe3_18460, Asphe3_18670, Asphe3_28890.
- Hexadecanoyl-[acp] + Malonyl-[acyl-carrier protein] => 3-Oxostearoyl-[acp]. Hexadecanoyl-[acp] + Malonyl-[acyl-carrier protein] <=> 3-Oxostearoyl-[acp] + Acyl-carrier protein + CO2 (R07762, EC 2.3.1.179). Catalysed by 3-oxoacyl-[acyl-carrier-protein] synthase II: Asphe3_23370, Asphe3_40420.
- 3-Oxostearoyl-[acp] <=> (3R)-3-Hydroxyoctadecanoyl-[acyl-carrier protein]. 3-Oxostearoyl-[acp] + NADPH + H+ <=> (3R)-3-Hydroxyoctadecanoyl-[acyl-carrier protein] + NADP+ (R07763, EC 1.1.1.100). Catalysed by 3-oxoacyl-[acyl-carrier protein] reductase: Asphe3_18460, Asphe3_18670, Asphe3_28890.
- Long-chain fatty acid => Long-chain acyl-CoA. ATP + Long-chain fatty acid + CoA <=> AMP + Diphosphate + Long-chain acyl-CoA (R00390, EC 6.2.1.3). Catalysed by long-chain-fatty-acid---CoA ligase: Asphe3_12310, Asphe3_15290.

Other genes on the map:
- Asphe3_00680: acyl carrier protein [K02078]
- Asphe3_23360: acyl carrier protein [K02078]

Modules complete in this genome:
- beta-Oxidation, acyl-CoA synthesis (M00086)
